A KEGG organism pathway
Organism: Francisella adeliensis (Prokaryotes > Bacteria > other Gammaproteobacteria > Francisella)
Derived from the reference map by orthology, which does not show that the pathway is active here.

[Reaction sequence 1]
Step 1: L-Serine => O-Acetyl-L-serine. L-Serine + Acetyl-CoA <=> O-Acetyl-L-serine + CoA (R00586, EC 2.3.1.30). Catalysed by serine O-acetyltransferase: CDH04_03955, CDH04_09385.
Step 2: O-Acetyl-L-serine + Hydrogen sulfide => L-Cysteine. O-Acetyl-L-serine + Hydrogen sulfide <=> L-Cysteine + Acetate (R00897, EC 2.5.1.47). Catalysed by cysteine synthase: cysK (CDH04_03950).

[Further reactions]
- L-Homoserine => O-Succinyl-L-homoserine. Succinyl-CoA + L-Homoserine <=> CoA + O-Succinyl-L-homoserine (R01777, EC 2.3.1.46). Catalysed by homoserine O-succinyltransferase/O-acetyltransferase: CDH04_09520.

This pathway is Sulfur metabolism - Francisella adeliensis.
KEGG pathway fad00920
Class: Metabolism > Energy metabolism

[Modules complete in this genome]
- Cysteine biosynthesis, serine => cysteine (M00021)
